Organism: Schrenkiella parvula
Source: MapMan bin assignment (PLAZA 5.0)

Polypeptide (5):
Sp5g31900, Sp4g00910, Sp7g36540, Sp2g27790, Sp4g00900

MapMan bin: Phytohormone action > signalling peptides > CRP (cysteine-rich-peptide) category > EC1-peptide activity
Identifier: 11.10.2.5
Parent bin: Phytohormone action > signalling peptides > CRP (cysteine-rich-peptide) category
Child terms with annotated genes: Phytohormone action > signalling peptides > CRP (cysteine-rich-peptide) category > EC1-peptide activity > EC1-precursor polypeptide (5)
